Degradation of flavonoids - Pseudarthrobacter psychrotolerans
KEGG pathway psey00946
Organism: Pseudarthrobacter psychrotolerans (Prokaryotes > Bacteria > Actinomycetota > Pseudarthrobacter)
Genes are placed on KEGG's reference pathway by orthology. The organism may not use every step.
Class: Metabolism > Biosynthesis of other secondary metabolites

Flavonoids are polyphenolic compounds with the C6-C3-C6 skeleton structure. Natural flavonoids, including their O-glycoside and C-glycoside forms, are synthesized as plant secondary metabolites and thus ubiquitously found in foods of plant origin. Because of the potential health benefits of dietary flavonoids, there has been much interest in characterizing the involvement of gut microbiome and identifying key metabolites and their interactions. For example, equol metabolized from soy products is known to have estrogenic activity.

Reactions:
* Daidzin => Daidzein. Daidzin + H2O <=> Daidzein + beta-D-Glucose (R13051, EC 3.2.1.21). Catalysed by beta-glucosidase: GU243_00345, GU243_00365; beta-glucosidase: GU243_09615, GU243_12420.
* Genistin => Genistein. Genistin + H2O <=> Genistein + beta-D-Glucose (R13052, EC 3.2.1.21). Catalysed by beta-glucosidase: GU243_00345, GU243_00365; beta-glucosidase: GU243_09615, GU243_12420.
* Rutin => Isoquercitrin. Rutin + H2O <=> Isoquercitrin + beta-L-Rhamnose (R13063, EC 3.2.1.40). Catalysed by alpha-L-rhamnosidase: GU243_11835.
* Isoquercitrin => Quercetin. Isoquercitrin + H2O <=> Quercetin + beta-D-Glucose (R13065, EC 3.2.1.21). Catalysed by beta-glucosidase: GU243_00345, GU243_00365; beta-glucosidase: GU243_09615, GU243_12420.
* Naringin => Naringenin 7-O-beta-D-glucoside. Naringin + H2O <=> Naringenin 7-O-beta-D-glucoside + beta-L-Rhamnose (R13064, EC 3.2.1.40). Catalysed by alpha-L-rhamnosidase: GU243_11835.
* Naringenin 7-O-beta-D-glucoside => Naringenin. Naringenin 7-O-beta-D-glucoside + H2O <=> Naringenin + beta-D-Glucose (R13081, EC 3.2.1.21). Catalysed by beta-glucosidase: GU243_00345, GU243_00365; beta-glucosidase: GU243_09615, GU243_12420.
